One subsystem of EMBL GEMs Flexistipes sinusarabici DSM 4947, a genome-scale metabolic model of Flexistipes sinusarabici DSM 4947: 10 reactions and 7 genes.
The model file names no subsystems; reactions are grouped by the subsystem or pathway that their identifiers have in BiGG, VMH, KEGG or MetaCyc, so a group may be only a fragment of its pathway.

- L-Alanine + H2O + NAD+ → H+ + NADH + Ammonium + Pyruvate in the cytosol. L-alanine dehydrogenase (EC 1.4.1.1), encoded by WP_013887313.1.
- Acetyl-CoA + H2O + Pyruvate → CoA + H+ + Citramalate in the cytosol. Citramalate synthase, encoded by WP_013886264.1.
- Citramalate ⇌ H2O + Citraconate in the cytosol. Citramalate dehydratase, no gene assigned.
- H2O + Citraconate ⇌ D-erythro-3-Methylmalate in the cytosol. 3-methylmalate hydratase (EC 4.2.1.35), no gene assigned.
- NAD+ + D-erythro-3-Methylmalate → H+ + NADH + 2-methyl-3-oxosuccinate in the cytosol. 3-methylmalate dehydrogenase (EC 1.1.1), encoded by WP_013885919.1.
- H+ + 2-methyl-3-oxosuccinate → 2-Oxobutanoate + CO2 in the cytosol. 2-methyl-3-oxosuccinate decarboxylation (EC 4.1.1.3), spontaneous (no gene).
- N2-Acetyl-L-ornithine + L-Glutamate ⇌ N-Acetyl-L-glutamate + Ornithine in the cytosol. Ornithine transacetylase (EC 2.3.1.35), encoded by WP_013887021.1 or WP_013887280.1.
- ATP + CoA + 4-Hydroxyphenylacetate → AMP + Diphosphate + 4 Hydroxyphenylacetyl CoA C29H42N7O18P3S in the cytosol. Phenylacetate-CoA ligase (hydroxyphenylacetate) (EC 6.2.1.-), encoded by WP_013886332.1 or WP_013886340.1.
- ATP + CoA + Indole 3 acetate → AMP + Diphosphate + S-2-(indol-3-yl)acetyl-CoA in the cytosol. Phenylacetate-CoA ligase (indoleacetate), encoded by WP_013886332.1 or WP_013886340.1.
- L-Homoserine + O-Phospho-L-serine → O-Phospho-L-homoserine + L-Serine in the cytosol. Phosphoserine:homoserine phosphotransferase, no gene assigned.

Genes: WP_013885919.1, WP_013887313.1, WP_013886264.1, WP_013887021.1, WP_013887280.1, WP_013886332.1, WP_013886340.1

Subsystem: Amino Acid Metabolism